Organism: Lupinus albus
Source: MapMan bin assignment (PLAZA 5.0)

Genes assigned to this bin (4):
Lalb_Chr08g0239161, Lalb_Chr06g0164121, Lalb_Chr23g0272211, Lalb_Chr02g0143921

MapMan bin: Secondary metabolism > phenolics > flavonoid biosynthesis > flavanones > chalcone isomerase
Identifier: 9.2.2.3.1
Parent bin: Secondary metabolism > phenolics > flavonoid biosynthesis > flavanones
